Pathway: alpha-Linolenic acid metabolism - Ctenopharyngodon idella (grass carp)
KEGG pathway cide00592
Organism: Ctenopharyngodon idella (grass carp) (Eukaryotes > Animals > Fishes > Cypriniformes)
Derived from the reference map by orthology, which does not show that the pathway is active here.
Class: Metabolism > Lipid metabolism

## Reactions
- OPC8-CoA => trans-2-Enoyl-OPC8-CoA. OPC8-CoA + FAD <=> trans-2-Enoyl-OPC8-CoA + FADH2 (R07888, EC 1.3.3.6). Catalysed by acyl-CoA oxidase: acox1 (127513804), acox3 (127516390).
- 3-Oxo-OPC8-CoA => OPC6-CoA. OPC6-CoA + Acetyl-CoA <=> CoA + 3-Oxo-OPC8-CoA (R07891, EC 2.3.1.16). Catalysed by acetyl-CoA acyltransferase 1: acaa1 (127505844).
- OPC6-CoA => trans-2-Enoyl-OPC6-CoA. OPC6-CoA + FAD <=> trans-2-Enoyl-OPC6-CoA + FADH2 (R07892, EC 1.3.3.6). Catalysed by acyl-CoA oxidase: acox1, acox3.
- 3-Oxo-OPC6-CoA => OPC4-CoA. OPC4-CoA + Acetyl-CoA <=> CoA + 3-Oxo-OPC6-CoA (R07895, EC 2.3.1.16). Catalysed by acetyl-CoA acyltransferase 1: acaa1.
- OPC4-CoA => trans-2-Enoyl-OPC4-CoA. OPC4-CoA + FAD <=> trans-2-Enoyl-OPC4-CoA + FADH2 (R07896, EC 1.3.3.6). Catalysed by acyl-CoA oxidase: acox1, acox3.
- 3-Oxo-OPC4-CoA => (+)-7-Isojasmonic acid CoA. (+)-7-Isojasmonic acid CoA + Acetyl-CoA <=> CoA + 3-Oxo-OPC4-CoA (R07899, EC 2.3.1.16). Catalysed by acetyl-CoA acyltransferase 1: acaa1.
- (9Z,12Z,15Z)-Octadecatrienoic acid => Stearidonic acid. (9Z,12Z,15Z)-Octadecatrienoic acid + Reduced acceptor + Oxygen <=> Stearidonic acid + Acceptor + 2 H2O (R07861, EC 1.14.19.-). Catalysed by acyl-CoA 6-desaturase (Delta-6 desaturase): fads2 (127506530).
- Phosphatidylcholine => (9Z,12Z,15Z)-Octadecatrienoic acid. Phosphatidylcholine + H2O <=> 1-Acyl-sn-glycero-3-phosphocholine + (9Z,12Z,15Z)-Octadecatrienoic acid (R07859, EC 3.1.1.4). Catalysed by secretory phospholipase A2: proca1 (127495945), pla2g10 (127509195), pla2g12a (127512029), 127517530, 127517531, pla2g3 (127520664), pla2g12b (127525269); phospholipase B1, membrane-associated: plb1 (127498944); cytosolic phospholipase A2: 127495782, 127498743, pla2g4f.1 (127498856), pla2g4f.2 (127498857), pla2g4ab (127502123), 127512115, 127512273, 127512906, 127512908, 127513086, 127513088, 127513089, 127513090, 127513122, 127513529; calcium-independent phospholipase A2: pla2g6 (127520312); HRAS-like suppressor 3: 127500645, 127525640.
- Phosphatidylcholine => (9Z,12Z,15Z)-Octadecatrienoic acid. Phosphatidylcholine + H2O <=> 2-Acyl-sn-glycero-3-phosphocholine + (9Z,12Z,15Z)-Octadecatrienoic acid (R07860, EC 3.1.1.32). Catalysed by HRAS-like suppressor 3: 127500645, 127525640.
